Bacteriochlorophyll biosynthesis (light-independent) in Novosphingobium marinum

Class: Porphyrin-containing compound metabolism. Proteins placed by automatic annotation (unreviewed entries).

Member: ferredoxin:protochlorophyllide reductase (ATP-dependent) (EC 1.3.7.7). Genes: bchN (FHS75_002722, A0A7Y9XZV7), bchL (FHS75_002719, A0A7Z0BWG6), bchB (FHS75_002721, A0A7Z0BWL1)
  chlorophyllide a + oxidized 2[4Fe-4S]-[ferredoxin] + 2 ADP + 2 phosphate = protochlorophyllide a + reduced 2[4Fe-4S]-[ferredoxin] + 2 ATP + 2 H2O [RHEA:28202]
Member: magnesium-protoporphyrin IX monomethyl ester (oxidative) cyclase (EC 1.14.13.81). Genes: acsF (FHS75_002712, A0A7Y9Y0C0)
  Mg-protoporphyrin IX 13-monomethyl ester + 3 NADPH + 3 O2 + 2 H(+) = 3,8-divinyl protochlorophyllide a + 3 NADP(+) + 5 H2O [RHEA:33235]
